A KEGG organism pathway
Organism: Belliella baltica (Prokaryotes > Bacteria > Bacteroidota > Belliella)
Projected from a reference pathway through KEGG orthologs, so not all of it need apply to this organism.

Genes:
Belba_0987: transcription-repair coupling factor Mfd [K03723; EC 5.6.2.4]
Belba_1051: excinuclease ABC, A subunit [K03701]
Belba_1447: excinuclease ABC, A subunit [K03701]
Belba_1322: Excinuclease ABC subunit B [K03702]
Belba_0664: Excinuclease ABC subunit C [K03703]
Belba_0442: DNA/RNA helicase, superfamily I [K03657; EC 5.6.2.4]
Belba_1431: DNA polymerase I [K02335; EC 2.7.7.7]
Belba_3134: DNA ligase, NAD-dependent [K01972; EC 6.5.1.2]
Belba_2026: ERCC4-type nuclease [K10848; EC 3.1.-.-]

The pathway described above: Nucleotide excision repair - Belliella baltica
KEGG pathway bbd03420
Class: Genetic Information Processing > Replication and repair

Nucleotide excision repair (NER) is a mechanism to recognize and repair bulky DNA damage caused by compounds, environmental carcinogens, and exposure to UV-light. In humans hereditary defects in the NER pathway are linked to at least three diseases: xeroderma pigmentosum (XP), Cockayne syndrome (CS), and trichothiodystrophy (TTD). The repair of damaged DNA involves at least 30 polypeptides within two different sub-pathways of NER known as transcription-coupled repair (TCR-NER) and global genome repair (GGR-NER). TCR refers to the expedited repair of lesions located in the actively transcribed strand of genes by RNA polymerase II (RNAP II). In GGR-NER the first step of damage recognition involves XPC-hHR23B complex together with XPE complex (in prokaryotes, uvrAB complex). The following steps of GGR-NER and TCR-NER are similar.

Related pathways:
RNA polymerase
